CMP-3-deoxy-D-manno-octulosonate biosynthesis in Cellvibrio mixtus

Class: Nucleotide-sugar biosynthesis. Proteins placed by automatic annotation (unreviewed entries).

Sub-pathway: CMP-3-deoxy-D-manno-octulosonate from 3-deoxy-D-manno-octulosonate and CTP
Step 1 of 1: 3-deoxy-manno-octulosonate cytidylyltransferase (EC 2.7.7.38). Genes: kdsB (CBP51_16265, A0A266Q4B8)
  3-deoxy-alpha-D-manno-oct-2-ulosonate + CTP = CMP-3-deoxy-beta-D-manno-octulosonate + diphosphate [RHEA:23448]
